Pathway: Cysteine and methionine metabolism - Labrenzia sp. THAF35
KEGG pathway labt00270
Organism: Labrenzia sp. THAF35 (Prokaryotes > Bacteria > Alphaproteobacteria > Labrenzia)
Genes are placed on KEGG's reference pathway by orthology. The organism may not use every step.
Class: Metabolism > Amino acid metabolism

Methionine biosynthesis, aspartate => homoserine => methionine (module M00017, complete in this genome):
1) L-Aspartate => 4-Phospho-L-aspartate. ATP + L-Aspartate <=> ADP + 4-Phospho-L-aspartate (R00480, EC 2.7.2.4). Catalysed by aspartate kinase: lysC (FIU93_09100).
2) 4-Phospho-L-aspartate => L-Aspartate 4-semialdehyde. L-Aspartate 4-semialdehyde + Orthophosphate + NADP+ <=> 4-Phospho-L-aspartate + NADPH + H+ (R02291, EC 1.2.1.11). Catalysed by aspartate-semialdehyde dehydrogenase: asd2 (FIU93_08535).
3) L-Aspartate 4-semialdehyde <=> L-Homoserine. L-Homoserine + NAD+ <=> L-Aspartate 4-semialdehyde + NADH + H+ (R01773, EC 1.1.1.3). Catalysed by homoserine dehydrogenase: hom (FIU93_22085). Alternatively: L-Homoserine + NADP+ <=> L-Aspartate 4-semialdehyde + NADPH + H+ (R01775, EC 1.1.1.3). Catalysed by homoserine dehydrogenase: hom.
4) L-Homoserine <=> O-Succinyl-L-homoserine. Succinyl-CoA + L-Homoserine <=> CoA + O-Succinyl-L-homoserine (R01777, EC 2.3.1.46). Catalysed by homoserine O-acetyltransferase/O-succinyltransferase: metX1 (FIU93_06545), metX2 (FIU93_29785).
5) O-Succinyl-L-homoserine => L-Cystathionine. O-Succinyl-L-homoserine + L-Cysteine <=> L-Cystathionine + Succinate (R03260, EC 2.5.1.48). Catalysed by cystathionine gamma-synthase: metB (FIU93_22430).
6) From the product of step 3: L-Homoserine => O-Phospho-L-homoserine. Reaction R01771. No gene is listed for this step.
7) O-Phospho-L-homoserine => L-Cystathionine. Reaction R13363. No gene is listed for this step.
8) L-Cystathionine => L-Homocysteine. L-Cystathionine + H2O <=> L-Homocysteine + Ammonia + Pyruvate (R01286, EC 4.4.1.13). Catalysed by cysteine-S-conjugate beta-lyase: metC (FIU93_21655).
9) L-Homocysteine => L-Methionine. 5-Methyltetrahydrofolate + L-Homocysteine <=> Tetrahydrofolate + L-Methionine (R00946, EC 2.1.1.13). Catalysed by 5-methyltetrahydrofolate--homocysteine methyltransferase: metH1 (FIU93_16940), yitJ (FIU93_22190), acsE (FIU93_24415).

Cysteine biosynthesis, serine => cysteine (module M00021, complete in this genome):
1) L-Serine <=> O-Acetyl-L-serine. L-Serine + Acetyl-CoA <=> O-Acetyl-L-serine + CoA (R00586, EC 2.3.1.30). Catalysed by serine O-acetyltransferase: cysE1 (FIU93_17960).
2) O-Acetyl-L-serine + Hydrogen sulfide => L-Cysteine. O-Acetyl-L-serine + Hydrogen sulfide <=> L-Cysteine + Acetate (R00897, EC 2.5.1.47). Catalysed by cysteine synthase: cysK1 (FIU93_05410), cysM (FIU93_21575), cysK2 (FIU93_16100).

Methionine degradation (module M00035, partly present):
1) L-Methionine => S-Adenosyl-L-methionine. Orthophosphate + Diphosphate + S-Adenosyl-L-methionine <=> ATP + L-Methionine + H2O (R00177, EC 2.5.1.6). Catalysed by S-adenosylmethionine synthetase: metK1 (FIU93_03945), metK2 (FIU93_13750).
2) S-Adenosyl-L-methionine => S-Adenosyl-L-homocysteine. S-Adenosyl-L-methionine + DNA cytosine <=> S-Adenosyl-L-homocysteine + 5-Methylcytosine in DNA (R04858, EC 2.1.1.37). Catalysed by DNA (cytosine-5)-methyltransferase 1: hhaIM (FIU93_22865).
3) S-Adenosyl-L-homocysteine => L-Homocysteine. S-Adenosyl-L-homocysteine + H2O <=> Adenosine + L-Homocysteine (R00192, EC 3.13.2.1). Catalysed by adenosylhomocysteinase: ahcY1 (FIU93_03280), ahcY2 (FIU93_03540).
4) L-Serine + L-Homocysteine => L-Cystathionine. Reaction R01290. No gene is listed for this step.

Further reactions:
* 5-Methylthio-D-ribose => S-Methyl-5-thio-D-ribose 1-phosphate. ATP + 5-Methylthio-D-ribose <=> ADP + S-Methyl-5-thio-D-ribose 1-phosphate (R04143, EC 2.7.1.100). Catalysed by 5-methylthioribose kinase: mtnK (FIU93_08440).
* 5'-Methylthioadenosine => S-Methyl-5-thio-D-ribose 1-phosphate. 5'-Methylthioadenosine + Orthophosphate <=> Adenine + S-Methyl-5-thio-D-ribose 1-phosphate (R01402, EC 2.4.2.28). Catalysed by 5'-methylthioadenosine phosphorylase: mtnP (FIU93_12900); purine-nucleoside/S-methyl-5'-thioadenosine phosphorylase / adenosine deaminase: yfiH (FIU93_13060).
* S-Methyl-5-thio-D-ribose 1-phosphate <=> S-Methyl-5-thio-D-ribulose 1-phosphate (R04420, EC 5.3.1.23). Catalysed by methylthioribose-1-phosphate isomerase: mtnA1 (FIU93_08435), mtnA2 (FIU93_12755).
* L-Methionine => Methanethiol. L-Methionine + H2O <=> Methanethiol + Ammonia + 2-Oxobutanoate (R00654, EC 4.4.1.11). Catalysed by methionine-gamma-lyase: mdeA3 (FIU93_25425).
* Methanethiol => L-Methionine. O-Acetyl-L-homoserine + Methanethiol <=> L-Methionine + Acetate (R00651, EC 2.5.1.49). Catalysed by O-acetylhomoserine (thiol)-lyase: mdeA1 (FIU93_24465).
* L-Homoserine => O-Acetyl-L-homoserine. Acetyl-CoA + L-Homoserine <=> CoA + O-Acetyl-L-homoserine (R01776, EC 2.3.1.31). Catalysed by homoserine O-acetyltransferase/O-succinyltransferase: metX1, metX2.
* O-Acetyl-L-homoserine => L-Homocysteine. O-Acetyl-L-homoserine + Hydrogen sulfide <=> L-Homocysteine + Acetate (R01287, EC 2.5.1.49). Catalysed by O-acetylhomoserine (thiol)-lyase: mdeA1.
* O-Acetyl-L-homoserine => L-Homocysteine. O-Acetyl-L-homoserine + Thiosulfate + Thioredoxin + H+ <=> L-Homocysteine + Sulfite + Thioredoxin disulfide + Acetate (R02026). Catalysed by cystathionine gamma-synthase: metB; O-acetylhomoserine (thiol)-lyase: mdeA1.
* O-Acetyl-L-homoserine => L-Cystathionine. O-Acetyl-L-homoserine + L-Cysteine <=> L-Cystathionine + Acetate (R03217, EC 2.5.1.48). Catalysed by cystathionine gamma-synthase: metB.
* O-Succinyl-L-homoserine => 2-Oxobutanoate. O-Succinyl-L-homoserine + H2O <=> 2-Oxobutanoate + Succinate + Ammonia (R00999, EC 2.5.1.48). Catalysed by cystathionine gamma-synthase: metB.
* 2-Oxobutanoate <=> (S)-2-Aminobutanoate. (S)-2-Aminobutanoate + 2-Oxoglutarate <=> 2-Oxobutanoate + L-Glutamate (R10991, EC 2.6.1.42). Catalysed by branched-chain amino acid aminotransferase: ilvE1 (FIU93_13125), ilvE2 (FIU93_17295).
* (S)-2-Aminobutanoate => gamma-L-Glutamyl-L-2-aminobutyrate. ATP + L-Glutamate + (S)-2-Aminobutanoate <=> ADP + Orthophosphate + gamma-L-Glutamyl-L-2-aminobutyrate (R10993, EC 6.3.2.2). Catalysed by glutamate---cysteine ligase: gshA (FIU93_01200).
* O-Succinyl-L-homoserine => L-Homocysteine. O-Succinyl-L-homoserine + Hydrogen sulfide <=> L-Homocysteine + Succinate (R01288, EC 2.5.1.48, 2.5.1.-). Catalysed by cystathionine gamma-synthase: metB; O-succinylhomoserine sulfhydrylase: metZ (FIU93_28050).
* L-Cysteine <=> Pyruvate. L-Cysteine + H2O <=> Hydrogen sulfide + Pyruvate + Ammonia (R00782, EC 4.4.1.13, 4.4.1.28). Catalysed by cysteine-S-conjugate beta-lyase: metC; L-cysteine desulfidase: cysK2.
* 3-Sulfino-L-alanine => 3-Sulfinylpyruvate. 3-Sulfino-L-alanine + 2-Oxoglutarate <=> 3-Sulfinylpyruvate + L-Glutamate (R02619, EC 2.6.1.1). Catalysed by aspartate aminotransferase: FIU93_13590.
* Mercaptopyruvate => Pyruvate. Mercaptopyruvate + Thioredoxin <=> Hydrogen sulfide + Pyruvate + Thioredoxin disulfide (R03105, EC 2.8.1.2). Catalysed by thiosulfate/3-mercaptopyruvate sulfurtransferase: FIU93_08270, sseA (FIU93_21610).
* L-Cysteine <=> Mercaptopyruvate. L-Cysteine + 2-Oxoglutarate <=> Mercaptopyruvate + Glutamate (R00896, EC 2.6.1.1). Catalysed by aspartate aminotransferase: FIU93_13590.
* L-Cysteate <=> 3-Sulfopyruvate. L-Cysteate + 2-Oxoglutarate <=> 3-Sulfopyruvate + L-Glutamate (R02433, EC 2.6.1.1). Catalysed by aspartate aminotransferase: FIU93_13590.
* L-Cystine => Thiocysteine. L-Cystine + H2O <=> Pyruvate + Ammonia + Thiocysteine (R02408, EC 4.4.1.13). Catalysed by cysteine-S-conjugate beta-lyase: metC.
* L-Serine => Dehydroalanine. L-Serine <=> Dehydroalanine + H2O (R00590, EC 4.3.1.17). Catalysed by L-serine dehydratase: sdaB (FIU93_01840).
* O-Phospho-L-serine <=> 3-Phosphonooxypyruvate. O-Phospho-L-serine + 2-Oxoglutarate <=> 3-Phosphonooxypyruvate + L-Glutamate (R04173, EC 2.6.1.52). Catalysed by phosphoserine aminotransferase: serC (FIU93_10555).
* 3-Phosphonooxypyruvate <=> 3-Phospho-D-glycerate. 3-Phospho-D-glycerate + NAD+ <=> 3-Phosphonooxypyruvate + NADH + H+ (R01513, EC 1.1.1.95). Catalysed by D-3-phosphoglycerate dehydrogenase / 2-oxoglutarate reductase: serA2 (FIU93_10560), serA3 (FIU93_15320), slcC (FIU93_27535).
* O-Phospho-L-serine => L-Cysteine. O-Phospho-L-serine + Hydrogen sulfide <=> L-Cysteine + Orthophosphate (R07274, EC 2.5.1.47). Catalysed by cysteine synthase: cysK1, cysM, cysK2.
* 1-Aminocyclopropane-1-carboxylate => 2-Oxobutanoate. 1-Aminocyclopropane-1-carboxylate + H2O <=> 2-Oxobutanoate + Ammonia (R00997, EC 3.5.99.7). Catalysed by 1-aminocyclopropane-1-carboxylate deaminase: acdS (FIU93_15260).
* (2R)-3-Sulfolactate <=> 3-Sulfopyruvate. (2R)-3-Sulfolactate + NAD+ <=> 3-Sulfopyruvate + NADH + H+ (R07136, EC 1.1.1.37). Catalysed by malate dehydrogenase: mdh1 (FIU93_03470).

Modules complete in this genome:
* Cysteine biosynthesis, serine => cysteine (M00021)
* Methionine biosynthesis, aspartate => homoserine => methionine (M00017)
